# ABC transporters - Nestor notabilis (Kea)
KEGG pathway nnt02010
Organism: Nestor notabilis (Kea) (Eukaryotes > Animals > Birds > Psittaciformes)
Derived from the reference map by orthology, which does not show that the pathway is active here.
Class: Environmental Information Processing > Membrane transport

The ATP-binding cassette (ABC) transporters form one of the largest known protein families, and are widespread in bacteria, archaea, and eukaryotes. They couple ATP hydrolysis to active transport of a wide variety of substrates such as ions, sugars, lipids, sterols, peptides, proteins, and drugs. The structure of a prokaryotic ABC transporter usually consists of three components; typically two integral membrane proteins each having six transmembrane segments, two peripheral proteins that bind and hydrolyze ATP, and a periplasmic (or lipoprotein) substrate-binding protein. Many of the genes for the three components form operons as in fact observed in many bacterial and archaeal genomes. On the other hand, in a typical eukaryotic ABC transporter, the membrane spanning protein and the ATP-binding protein are fused, forming a multi-domain protein with the membrane-spanning domain (MSD) and the nucleotide-binding domain (NBD).

Genes:
  ABCA1 (104406982): ATP-binding cassette sub-family A member 1 [K05641]
  ABCA2 (104409676): LOW QUALITY PROTEIN: ATP-binding cassette sub-family A member 2 [K05642]
  ABCA3 (104406286): ATP-binding cassette sub-family A member 3 isoform X1 [K05643]
  ABCA4 (104407466): retinal-specific ATP-binding cassette transporter [K05644]
  ABCA12 (104399430): ATP-binding cassette sub-family A member 12 [K05646]
  ABCA13 (104404657): ATP-binding cassette sub-family A member 13 [K05647]
  ABCA5 (104411825): ATP-binding cassette sub-family A member 5 [K05648]
  104411833: LOW QUALITY PROTEIN: ATP-binding cassette sub-family A member 9-like [K05651]
  104412151: ATP-binding cassette sub-family A member 10-like [K05651]
  ABCB9 (104402942): ATP-binding cassette sub-family B member 9 [K05656]
  ABCB10 (104405379): ATP-binding cassette sub-family B member 10, mitochondrial [K05657]
  104412163: multidrug resistance protein 1-like [K05658; EC 7.6.2.2]
  104406519: multidrug resistance protein 1-like [K05660]
  ABCB6 (104411130): ATP-binding cassette sub-family B member 6, mitochondrial [K05661]
  ABCB7 (104400046): ATP-binding cassette sub-family B member 7, mitochondrial [K05662]
  ABCB11 (104407878): bile salt export pump isoform X1 [K05664]
  ABCC1 (104409382): multidrug resistance-associated protein 1 [K05665; EC 7.6.2.3]
  ABCC2 (104404600): LOW QUALITY PROTEIN: canalicular multispecific organic anion transporter 1 [K05666]
  ABCC3 (104413744): canalicular multispecific organic anion transporter 2 [K05667]
  ABCC5 (104404296): multidrug resistance-associated protein 5 [K05668]
  ABCC6 (104413633): multidrug resistance-associated protein 6 [K05669]
  ABCC10 (104406311): multidrug resistance-associated protein 7 [K05674]
  104401791: multidrug resistance-associated protein 1-like [K05670]
  CFTR (104409589): cystic fibrosis transmembrane conductance regulator [K05031; EC 5.6.1.6]
  104402776: ATP-binding cassette sub-family C member 9 [K05033]
  ABCD2 (104401634): ATP-binding cassette sub-family D member 2 [K05676; EC 7.6.2.4]
  ABCD3 (104407415): ATP-binding cassette sub-family D member 3 [K05677; EC 7.6.2.4]
  ABCD4 (104401641): ATP-binding cassette sub-family D member 4 [K05678; EC 7.6.2.8]
  ABCG1 (104413773): ATP-binding cassette sub-family G member 1 isoform X1 [K05679]
  ABCG4 (104405303): ATP-binding cassette sub-family G member 4 [K05680]
  ABCG2 (104401721): ATP-binding cassette sub-family G member 2 [K05681]
  104409726: ATP-binding cassette sub-family G member 2-like [K05681]
  ABCG5 (104406177): ATP-binding cassette sub-family G member 5 [K05683]
  ABCG8 (104406176): LOW QUALITY PROTEIN: ATP-binding cassette sub-family G member 8 [K05684]
